754.3 (emmamglass/Bacterial_Pathogens_GENRE_Database): Tryptophan metabolism
Organism: Pasteurella dagmatis
8 reactions and 8 genes.
The model file names no subsystems; reactions are grouped by the subsystem or pathway that their identifiers have in BiGG, VMH, KEGG or MetaCyc, so a group may be only a fragment of its pathway.
The model names genes by KEGG entries, such as wma:WM2015_1462. These are probably homologs, not this organism's own genes.

1. Arylformamidase, EC 3.5.1.9
   N-Formylkynurenine + H2O ⇌ L-Kynurenine + Formate + H+  (cytosol)
   Genes: smu:SMU_1172c

2. Aryl-formylamine amidohydrolase, EC 3.5.1.9
   5-Hydroxy-N-formylkynurenine + H2O ⇌ 5-Hydroxykynurenine + Formate + H+  (cytosol)
   Genes: smu:SMU_1172c

3. N-Formylanthranilate amidohydrolase, EC 3.5.1.9
   Formylanthranilate + H2O ⇌ Anthranilate + Formate + H+  (cytosol)
   Genes: smu:SMU_1172c

4. L-Tryptophan Indole-Lyase (Deaminating; Pyruvate-Forming), EC 4.1.99.1
   L-Tryptophan + H2O ⇌ indol + NH3 + Pyruvate  (cytosol)
   Genes: pdag:4362423_01740

5. 2-Oxoadipate Dehydrogenase Complex, EC 1.2.4.2, 1.8.1.4, 2.3.1.61
   NAD + CoA + 2-Oxoadipate ⇌ Glutaryl-CoA + NADH + CO2  (cytosol)
   Genes: pdag:4362423_00900

6. Hydorogen-peroxide:hydrogen-peroxide oxidoreductase, EC 1.11.1.21, 1.11.1.6
   2 3-Hydroxyanthranilate + 4 O2 → 2 O2- + Cinnavalininate + 2 H2O2 + 2 H+  (cytosol)
   Genes: pdag:4362423_01334

7. 2-Aminomuconate Aminohydrolase, EC 3.5.99.5
   o-Aminomuconate + H2O → 4-Oxalocrotonate + NH3  (cytosol)
   Genes: wma:WM2015_1462 or prn:BW723_00745 or sufl:FIL70_14010

8. Indole Acetamide Hydrolase, EC 3.5.1.4
   Indole-3-acetamide + H2O → Indoleacetate + NH3  (cytosol)
   Genes: lagg:B0E33_10030